Heparan sulfate biosynthesis in Larus smithsonianus

Class: Glycan metabolism. Proteins placed by automatic annotation (unreviewed entries).

Member: protein xylosyltransferase (EC 2.4.2.26). Genes: Xylt2 (LARSMI_R04384, A0A852GAM2), Xylt1 (LARSMI_R12095, A0A852GQ03)
  L-seryl-[protein] + UDP-alpha-D-xylose = 3-O-(beta-D-xylosyl)-L-seryl-[protein] + UDP + H(+) [RHEA:50192]
Other members. Genes: Ndst2 (LARSMI_R08731, A0A852GJR8), Ndst4 (LARSMI_R08712, A0A852GL37)
